EMBL GEMs Grimontia indica AK16: Glycerolipid metabolism
Organism: Grimontia indica AK16
3 reactions and 4 genes.
The model file names no subsystems; reactions are grouped by the subsystem or pathway that their identifiers have in BiGG, VMH, KEGG or MetaCyc, so a group may be only a fragment of its pathway.

reaction | equation | compartment | EC | gene rule | PMID
ALCD19y: Alcohol dehydrogenase  glycerol  NADP | D-Glyceraldehyde + H+ + NADPH → Glycerol + NADP+ | cytosol | 1.1.1.72 | WP_002540373.1 or WP_002542362.1 | -
DHAK: Dihydroxyacetone kinase | ATP + Dihydroxyacetone → ADP + Dihydroxyacetone phosphate + H+ | cytosol | 2.7.1.29 | WP_002538354.1 | -
GLYALDDr: D-Glyceraldehyde dehydrogenase | D-Glyceraldehyde + H2O + NAD+ → (R)-Glycerate + 2 H+ + NADH | cytosol | 1.2.1.3 | WP_002542532.1 | -

Genes: WP_002540373.1, WP_002542362.1, WP_002538354.1, WP_002542532.1